Organism: Fusarium pseudocircinatum. Proteins placed by automatic annotation (unreviewed entries).

Sub-pathway: 2-hydroxy-3-oxobutyl phosphate from D-ribulose 5-phosphate
Step 1 of 1: 3,4-dihydroxy-2-butanone-4-phosphate synthase (EC 4.1.99.12). Genes: FPCIR_2469 (A0A8H5UVW0)
  D-ribulose 5-phosphate = (2S)-2-hydroxy-3-oxobutyl phosphate + formate + H(+) [RHEA:18457]

Sub-pathway: riboflavin from 2-hydroxy-3-oxobutyl phosphate and 5-amino-6-(D-ribitylamino)uracil
Step 1 of 2: 6,7-dimethyl-8-ribityllumazine synthase (EC 2.5.1.78). Genes: FPCIR_8633 (A0A8H5L3Z6)
  (2S)-2-hydroxy-3-oxobutyl phosphate + 5-amino-6-(D-ribitylamino)uracil = 6,7-dimethyl-8-(1-D-ribityl)lumazine + phosphate + 2 H2O + H(+) [RHEA:26152]

Pathway: riboflavin biosynthesis (cofactor biosynthesis) in Fusarium pseudocircinatum.
